Organism: Marinicauda pacifica. Proteins placed by automatic annotation (unreviewed entries).

Sub-pathway: L-valine from pyruvate
Step 1 of 4: acetolactate synthase (EC 2.2.1.6). Genes: E5162_07830 (A0A4S2HBC1)
  2 pyruvate + H(+) = (2S)-2-acetolactate + CO2 [RHEA:25249]
Step 2 of 4: ketol-acid reductoisomerase (NADP(+)) (EC 1.1.1.86); ketol-acid reductoisomerase [NAD(P)(+)] (EC 1.1.1.383). Genes: ilvC (E5162_13135, A0A4S2H7M9)
  (2R)-2,3-dihydroxy-3-methylbutanoate + NADP(+) = (2S)-2-acetolactate + NADPH + H(+) [RHEA:22068]
Step 2 of 4: ketol-acid reductoisomerase (NADP(+)) (EC 1.1.1.86); ketol-acid reductoisomerase [NAD(P)(+)] (EC 1.1.1.383). Genes: ilvC (E5162_07835, A0A4V3RZ59)
  (2R)-2,3-dihydroxy-3-methylbutanoate + NADP(+) = (2S)-2-acetolactate + NADPH + H(+) [RHEA:22068]
  (2R,3R)-2,3-dihydroxy-3-methylpentanoate + NADP(+) = (S)-2-ethyl-2-hydroxy-3-oxobutanoate + NADPH + H(+) [RHEA:13493]
Step 3 of 4: dihydroxy-acid dehydratase (EC 4.2.1.9). Genes: ilvD (E5162_07855, A0A4S2HB35)
  (2R)-2,3-dihydroxy-3-methylbutanoate = 3-methyl-2-oxobutanoate + H2O [RHEA:24809]
  (2R,3R)-2,3-dihydroxy-3-methylpentanoate = (S)-3-methyl-2-oxopentanoate + H2O [RHEA:27694]
Step 4 of 4: branched-chain-amino-acid transaminase (EC 2.6.1.42). Genes: ilvE (E5162_07815, A0A4S2HAL3)
  L-valine + 2-oxoglutarate = 3-methyl-2-oxobutanoate + L-glutamate [RHEA:24813]
  L-leucine + 2-oxoglutarate = 4-methyl-2-oxopentanoate + L-glutamate [RHEA:18321]
  L-isoleucine + 2-oxoglutarate = (S)-3-methyl-2-oxopentanoate + L-glutamate [RHEA:24801]

Pathway: L-valine biosynthesis (amino-acid biosynthesis) in Marinicauda pacifica.
